L-lysine biosynthesis via DAP pathway in Pseudoalteromonas rubra

Class: Amino-acid biosynthesis. Proteins placed by automatic annotation (unreviewed entries).

Sub-pathway: (S)-tetrahydrodipicolinate from L-aspartate
Step 1 of 4: aspartate kinase (EC 2.7.2.4). Genes: TW77_13545 (A0A0F4QK19), TW77_04440 (A0A0F4QX12)
  L-aspartate + ATP = 4-phospho-L-aspartate + ADP [RHEA:23776]
Step 1 of 4: aspartate kinase (EC 2.7.2.4); homoserine dehydrogenase (EC 1.1.1.3). Genes: thrA (TW77_20725, A0A0F4QH87), TW77_10470 (A0A0F4QPE8)
  L-aspartate + ATP = 4-phospho-L-aspartate + ADP [RHEA:23776]
  L-homoserine + NAD(+) = L-aspartate 4-semialdehyde + NADH + H(+) [RHEA:15757]
  L-homoserine + NADP(+) = L-aspartate 4-semialdehyde + NADPH + H(+) [RHEA:15761]
Step 2 of 4: aspartate-semialdehyde dehydrogenase (EC 1.2.1.11). Genes: asd (TW77_21345, A0A0F4QEV3), asd (TW77_11780, A0A0F4QLM3)
  L-aspartate 4-semialdehyde + phosphate + NADP(+) = 4-phospho-L-aspartate + NADPH + H(+) [RHEA:24284]
Step 3 of 4: 4-hydroxy-tetrahydrodipicolinate synthase (EC 4.3.3.7). Genes: dapA (TW77_16685, A0A0F4QKD3), TW77_06965 (A0A0F4QVJ3)
  L-aspartate 4-semialdehyde + pyruvate = (2S,4S)-4-hydroxy-2,3,4,5-tetrahydrodipicolinate + H2O + H(+) [RHEA:34171]
Step 4 of 4: 4-hydroxy-tetrahydrodipicolinate reductase (EC 1.17.1.8). Genes: dapB (TW77_00965, A0A0F4QZ55)
  (S)-2,3,4,5-tetrahydrodipicolinate + NADP(+) + H2O = (2S,4S)-4-hydroxy-2,3,4,5-tetrahydrodipicolinate + NADPH + H(+) [RHEA:35331]
  (S)-2,3,4,5-tetrahydrodipicolinate + NAD(+) + H2O = (2S,4S)-4-hydroxy-2,3,4,5-tetrahydrodipicolinate + NADH + H(+) [RHEA:35323]

Sub-pathway: LL-2,6-diaminopimelate from (S)-tetrahydrodipicolinate (succinylase route)
Step 1 of 3: 2,3,4,5-tetrahydropyridine-2,6-dicarboxylate N-succinyltransferase (EC 2.3.1.117). Genes: dapD (TW77_05015, A0A0F4QYD7)
  (S)-2,3,4,5-tetrahydrodipicolinate + succinyl-CoA + H2O = (S)-2-succinylamino-6-oxoheptanedioate + CoA [RHEA:17325]
Step 3 of 3: succinyl-diaminopimelate desuccinylase (EC 3.5.1.18). Genes: TW77_13410 (A0A0F4QLB6), TW77_06350 (A0A0F4QV13), dapE (TW77_04355, A0A0F4QWT1)
  N-succinyl-(2S,6S)-2,6-diaminopimelate + H2O = (2S,6S)-2,6-diaminopimelate + succinate [RHEA:22608]

Sub-pathway: DL-2,6-diaminopimelate from LL-2,6-diaminopimelate
Step 1 of 1: diaminopimelate epimerase (EC 5.1.1.7). Genes: dapF (TW77_15395, A0A0F4QJJ3)
  (2S,6S)-2,6-diaminopimelate = meso-2,6-diaminopimelate [RHEA:15393]

Sub-pathway: L-lysine from DL-2,6-diaminopimelate
Step 1 of 1: diaminopimelate decarboxylase (EC 4.1.1.20). Genes: lysA (TW77_15390, A0A0F4QIF0)
  meso-2,6-diaminopimelate + H(+) = L-lysine + CO2 [RHEA:15101]
